6 > 1 > 2 > 1 > 2
Solanum tuberosum, MapMan bin assignment (Mercator4 v7, UniTato)

Identifier: 6.1.2.1.2
Parent bin: 6 > 1 > 2 > 1

Genes assigned to this bin (1):
- Soltu.DM.10G000370
